# Cysteine and methionine metabolism - Polynucleobacter yangtzensis
KEGG pathway pyt00270
Organism: Polynucleobacter yangtzensis (Prokaryotes > Bacteria > Betaproteobacteria > Polynucleobacter)
Projected from a reference pathway through KEGG orthologs, so not all of it need apply to this organism.
Class: Metabolism > Amino acid metabolism

Cysteine and methionine are sulfur-containing amino acids. Cysteine is synthesized from serine through different pathways in different organism groups. In bacteria and plants, cysteine is converted from serine (via acetylserine) by transfer of hydrogen sulfide. In animals, methionine-derived homocysteine is used as sulfur source and its condensation product with serine (cystathionine) is converted to cysteine. Cysteine is metabolized to pyruvate in multiple routes. Methionine is an essential amino acid, which animals cannot synthesize. In bacteria and plants, methionine is synthesized from aspartate. S-Adenosylmethionine (SAM), synthesized from methionine and ATP, is a methyl group donor in many important transfer reactions including DNA methylation for regulation of gene expression. SAM may also be used to regenerate methionine in the methionine salvage pathway.

## Methionine biosynthesis, aspartate => homoserine => methionine (module M00017, partly present)
1) L-Aspartate => 4-Phospho-L-aspartate. ATP + L-Aspartate <=> ADP + 4-Phospho-L-aspartate (R00480, EC 2.7.2.4). Catalysed by aspartate kinase: ask (PKF023_08920).
2) 4-Phospho-L-aspartate => L-Aspartate 4-semialdehyde. L-Aspartate 4-semialdehyde + Orthophosphate + NADP+ <=> 4-Phospho-L-aspartate + NADPH + H+ (R02291, EC 1.2.1.11). Catalysed by aspartate-semialdehyde dehydrogenase: asd (PKF023_08060).
3) L-Aspartate 4-semialdehyde <=> L-Homoserine. L-Homoserine + NAD+ <=> L-Aspartate 4-semialdehyde + NADH + H+ (R01773, EC 1.1.1.3). Catalysed by homoserine dehydrogenase: hom (PKF023_04860). Alternatively: L-Homoserine + NADP+ <=> L-Aspartate 4-semialdehyde + NADPH + H+ (R01775, EC 1.1.1.3). Catalysed by homoserine dehydrogenase: hom.
4) L-Homoserine <=> O-Succinyl-L-homoserine. Succinyl-CoA + L-Homoserine <=> CoA + O-Succinyl-L-homoserine (R01777, EC 2.3.1.46). Catalysed by homoserine O-acetyltransferase/O-succinyltransferase: metX (PKF023_18640).
5) O-Succinyl-L-homoserine => L-Cystathionine. Reaction R03260. No gene is listed for this step.
6) From the product of step 3: L-Homoserine => O-Phospho-L-homoserine. Reaction R01771. No gene is listed for this step.
7) O-Phospho-L-homoserine => L-Cystathionine. Reaction R13363. No gene is listed for this step.
8) L-Cystathionine => L-Homocysteine. Reaction R01286. No gene is listed for this step.
9) L-Homocysteine => L-Methionine. 5-Methyltetrahydrofolate + L-Homocysteine <=> Tetrahydrofolate + L-Methionine (R00946, EC 2.1.1.13). Catalysed by 5-methyltetrahydrofolate--homocysteine methyltransferase: metH1 (PKF023_18330), metH2 (PKF023_18340).

## Methionine degradation (module M00035, partly present)
1) L-Methionine => S-Adenosyl-L-methionine. Orthophosphate + Diphosphate + S-Adenosyl-L-methionine <=> ATP + L-Methionine + H2O (R00177, EC 2.5.1.6). Catalysed by S-adenosylmethionine synthetase: metK (PKF023_18560).
2) S-Adenosyl-L-methionine => S-Adenosyl-L-homocysteine. Reaction R04858. No gene is listed for this step.
3) S-Adenosyl-L-homocysteine => L-Homocysteine. S-Adenosyl-L-homocysteine + H2O <=> Adenosine + L-Homocysteine (R00192, EC 3.13.2.1). Catalysed by adenosylhomocysteinase: ahcY (PKF023_18550).
4) L-Serine + L-Homocysteine => L-Cystathionine. Reaction R01290. No gene is listed for this step.

## Further reactions
S-Adenosylmethioninamine => 5'-Methylthioadenosine. S-Adenosylmethioninamine + Putrescine <=> 5'-Methylthioadenosine + Spermidine (R01920, EC 2.5.1.16). Catalysed by spermidine synthase: PKF023_09740.
5'-Methylthioadenosine => 5-Methylthio-D-ribose. 5'-Methylthioadenosine + H2O <=> Adenine + 5-Methylthio-D-ribose (R01401, EC 3.2.2.9). Catalysed by adenosylhomocysteine nucleosidase: mtnN (PKF023_09060).
5'-Methylthioadenosine => S-Methyl-5-thio-D-ribose 1-phosphate. 5'-Methylthioadenosine + Orthophosphate <=> Adenine + S-Methyl-5-thio-D-ribose 1-phosphate (R01402, EC 2.4.2.28). Catalysed by purine-nucleoside/S-methyl-5'-thioadenosine phosphorylase / adenosine deaminase: PKF023_09560.
4-Methylthio-2-oxobutanoic acid => L-Methionine. 4-Methylthio-2-oxobutanoic acid + L-Glutamate <=> L-Methionine + 2-Oxoglutarate (R07396, EC 2.6.1.57). Catalysed by aromatic-amino-acid transaminase: tyrB-2 (PKF023_05010).
S-Adenosyl-L-homocysteine => S-Ribosyl-L-homocysteine. S-Adenosyl-L-homocysteine + H2O <=> S-Ribosyl-L-homocysteine + Adenine (R00194, EC 3.2.2.9). Catalysed by adenosylhomocysteine nucleosidase: mtnN.
L-Serine <=> O-Acetyl-L-serine. L-Serine + Acetyl-CoA <=> O-Acetyl-L-serine + CoA (R00586, EC 2.3.1.30). Catalysed by serine O-acetyltransferase: cysE (PKF023_08820).
L-Homoserine => O-Acetyl-L-homoserine. Acetyl-CoA + L-Homoserine <=> CoA + O-Acetyl-L-homoserine (R01776, EC 2.3.1.31). Catalysed by homoserine O-acetyltransferase/O-succinyltransferase: metX.
2-Oxobutanoate <=> (S)-2-Aminobutanoate. (S)-2-Aminobutanoate + 2-Oxoglutarate <=> 2-Oxobutanoate + L-Glutamate (R10991, EC 2.6.1.42). Catalysed by branched-chain amino acid aminotransferase: ilvE (PKF023_16620), PKF023_03520.
(S)-2-Aminobutanoate => gamma-L-Glutamyl-L-2-aminobutyrate. ATP + L-Glutamate + (S)-2-Aminobutanoate <=> ADP + Orthophosphate + gamma-L-Glutamyl-L-2-aminobutyrate (R10993, EC 6.3.2.2). Catalysed by glutamate---cysteine ligase: gshA (PKF023_18090).
gamma-L-Glutamyl-L-2-aminobutyrate => Ophthalmate. ATP + gamma-L-Glutamyl-L-2-aminobutyrate + Glycine <=> ADP + Orthophosphate + Ophthalmate (R10994, EC 6.3.2.3). Catalysed by glutathione synthase: gshB (PKF023_18080).
O-Succinyl-L-homoserine => L-Homocysteine. O-Succinyl-L-homoserine + Hydrogen sulfide <=> L-Homocysteine + Succinate (R01288, EC 2.5.1.-). Catalysed by O-succinylhomoserine sulfhydrylase: metZ (PKF023_08170).
Mercaptopyruvate => Pyruvate. Mercaptopyruvate + Thioredoxin <=> Hydrogen sulfide + Pyruvate + Thioredoxin disulfide (R03105, EC 2.8.1.2). Catalysed by thiosulfate/3-mercaptopyruvate sulfurtransferase: PKF023_15570, thtR (PKF023_07130), PKF023_08260.
O-Phospho-L-serine <=> 3-Phosphonooxypyruvate. O-Phospho-L-serine + 2-Oxoglutarate <=> 3-Phosphonooxypyruvate + L-Glutamate (R04173, EC 2.6.1.52). Catalysed by phosphoserine aminotransferase: serC-1 (PKF023_14420).
O-Acetyl-L-serine => S-Sulfo-L-cysteine. O-Acetyl-L-serine + Thiosulfate <=> S-Sulfo-L-cysteine + Acetate (R03132, EC 2.5.1.144). Catalysed by S-sulfo-L-cysteine synthase (O-acetyl-L-serine-dependent): cysM (PKF023_14290).
(2R)-3-Sulfolactate <=> 3-Sulfopyruvate. (2R)-3-Sulfolactate + NAD+ <=> 3-Sulfopyruvate + NADH + H+ (R07136, EC 1.1.1.37). Catalysed by malate dehydrogenase: mdH (PKF023_07940).
